UDP-alpha-D-glucuronate biosynthesis in Schumannella luteola

Class: Nucleotide-sugar biosynthesis. Proteins placed by automatic annotation (unreviewed entries).

Sub-pathway: UDP-alpha-D-glucuronate from UDP-alpha-D-glucose
Step 1 of 1: UDP-glucose 6-dehydrogenase (EC 1.1.1.22). Genes: BJ979_000609 (A0A852Y6Q2), BJ979_002926 (A0A852YG91), BJ979_002481 (A0A852YRH8)
  UDP-alpha-D-glucose + 2 NAD(+) + H2O = UDP-alpha-D-glucuronate + 2 NADH + 3 H(+) [RHEA:23596]
